Viral life cycle - HIV-1 - Thalassolituus oleivorans MIL-1
KEGG pathway tol03250
Organism: Thalassolituus oleivorans MIL-1 (Prokaryotes > Bacteria > other Gammaproteobacteria > Thalassolituus)
Projected from a reference pathway through KEGG orthologs, so not all of it need apply to this organism.
Class: Genetic Information Processing > Information processing in viruses

Genes:
TOL_2308: peptidyl-prolyl cis-trans isomerase A [K03767; EC 5.2.1.8]
